Pathway: Peroxisome - Pyrobaculum ferrireducens
KEGG pathway pyr04146
Organism: Pyrobaculum ferrireducens (Prokaryotes > Archaea > Thermoproteota > Pyrobaculum)
Genes are placed on KEGG's reference pathway by orthology. The organism may not use every step.
Class: Cellular Processes > Transport and catabolism

Genes:
- P186_1142: acyl-CoA synthase [K01897; EC 6.2.1.3]
- P186_1151: ABC transporter ATP-binding component [K01897; EC 6.2.1.3]
- P186_2688: long-chain-fatty-acid--CoA ligase [K01897; EC 6.2.1.3]
- P186_0025: isocitrate dehydrogenase [K00031; EC 1.1.1.42]
- P186_1051: Superoxide dismutase [K04564; EC 1.15.1.1]
